Organism: Equus caballus

Receptors in cell-cell communication lists:
CCKAR: listed by ConnectomeDB2025; inferred from the human pair; PMID 10400673, 10595537, 11300760, 9006937, 9603948
CCKBR: listed by ConnectomeDB2025; inferred from the human pair; PMID 10438490, 12695525, 15001692, 15068617, 15520004, 7681836, 8349705
GPR83: listed by ConnectomeDB2025; inferred from the human pair; PMID 35605991

Ligand: CCK